Achromobacter deleyi FDAARGOS_1050

Carbohydrate-active enzymes of this genome, by CAZy family (locus or protein name [GenBank protein]).
Taxonomy ID: 1353891
Lineage: cellular organisms; Bacteria; Pseudomonadati; Pseudomonadota; Betaproteobacteria; Burkholderiales; Alcaligenaceae; Achromobacter
Glycoside Hydrolases (GH) in 25 proteins; GlycosylTransferases (GT) in 44 proteins; Polysaccharide Lyases (PL) in 1 proteins; Carbohydrate Esterases (CE) in 3 proteins; Carbohydrate-Binding Modules (CBM) in 7 proteins

GH3
  I6I07_15370 (NagZ) [QQB37869.1]
GH8
  I6I07_07850 (BcsZ) [QQB36508.1]
GH13
  I6I07_17545 (TreY) [QQB32482.1]
  I6I07_17570 (TreS) [QQB32486.1]
GH23
  I6I07_08660 [QQB38069.1]
  I6I07_04215 [QQB35830.1]
  I6I07_13860 [QQB37593.1]
GH23+CBM50+CBM50
  I6I07_03485 [QQB35694.1]
GH31
  I6I07_02600 [QQB35539.1]
GH73
  I6I07_26500 (FlgJ) [QQB34123.1]
GH77
  I6I07_17550 (MalQ) [QQB32483.1]
GH102
  I6I07_05365 [QQB36050.1]
GH103
  I6I07_30835 [QQB34903.1]
  I6I07_18390 [QQB32634.1]
  I6I07_30705 (MltB) [QQB34878.1]
GH148
  I6I07_07750 [QQB36490.1]
GHnc
  I6I07_14820 [QQB37772.1]
  I6I07_09025 [QQB36727.1]
  I6I07_22150 (MltG) [QQB33328.1]
GHnc+GH13
  I6I07_17575 [QQB38203.1]
GT2
  I6I07_28125 (PgaC) [QQB34416.1]
  I6I07_16940 [QQB32378.1]
  I6I07_07760 [QQB36492.1]
  I6I07_29285 [QQB34618.1]
  I6I07_17725 [QQB32516.1]
  I6I07_16955 [QQB38187.1]
  I6I07_05820 [QQB36133.1]
  I6I07_03410 [QQB35680.1]
  I6I07_07755 [QQB36491.1]
  I6I07_07835 (BcsA) [QQB36505.1]
  I6I07_01715 [QQB35374.1]
GT4
  I6I07_16945 [QQB32379.1]
  I6I07_08600 [QQB36646.1]
  I6I07_05780 [QQB36127.1]
  I6I07_29270 [QQB34615.1]
  I6I07_11070 [QQB37098.1]
  I6I07_24765 [QQB33802.1]
  I6I07_16930 [QQB32377.1]
  I6I07_14735 [QQB38158.1]
  I6I07_11080 [QQB37100.1]
  I6I07_29280 [QQB34617.1]
  I6I07_05975 [QQB36160.1]
  I6I07_11075 [QQB37099.1]
  I6I07_29295 [QQB34620.1]
  I6I07_11060 [QQB37096.1]
  I6I07_15560 [QQB37905.1]
GT5
  I6I07_17580 (GlgA) [QQB32487.1]
GT9
  I6I07_29255 [QQB34612.1]
  I6I07_08365 (WaaC) [QQB36602.1]
GT19
  I6I07_26215 (LpxB) [QQB34066.1]
GT26
  I6I07_07800 [QQB36500.1]
GT28
  I6I07_02735 (MurG) [QQB35563.1]
GT30
  I6I07_08370 [QQB36603.1]
GT41
  I6I07_26655 [QQB34153.1]
GT51
  I6I07_28145 [QQB34420.1]
  I6I07_08085 [QQB36551.1]
  I6I07_04120 (MtgA) [QQB35811.1]
  I6I07_18930 (PbpC) [QQB32730.1]
GT73
  I6I07_29130 [QQB34597.1]
GT104
  I6I07_17200 (EarP) [QQB32421.1]
GT119
  I6I07_02740 (FtsW) [QQB35564.1]
  I6I07_08960 (RodA) [QQB36714.1]
GT121
  I6I07_08260 [QQB36583.1]
GTnc
  I6I07_07745 [QQB36489.1]
PL1
  I6I07_24735 [QQB38306.1]
CE4
  I6I07_31025 (PuuE) [QQB34940.1]
CE4+GH153
  I6I07_28120 (PgaB) [QQB34415.1]
CE11
  I6I07_02705 [QQB35557.1]
CBM48+GH13
  I6I07_17555 (TreZ) [QQB32484.1]
  I6I07_17560 (GlgX) [QQB32485.1]
  I6I07_17565 (GlgB) [QQB38202.1]
CBM50
  I6I07_13195 [QQB38140.1]
  I6I07_25250 [QQB33893.1]
  I6I07_10410 (LysM) [QQB36983.1]